# Folate transport and metabolism - Paracoccus sediminicola
KEGG pathway pdim04981
Organism: Paracoccus sediminicola (Prokaryotes > Bacteria > Alphaproteobacteria > Paracoccus)
Derived from the reference map by orthology, which does not show that the pathway is active here.
Only part of this genome's gene assignments is listed here.
Class: Organismal Systems > Digestive system

Genes:
metH (PAF18_00140): methionine synthase [K00548; EC 2.1.1.13]
